A KEGG organism pathway
Organism: Aquitalea magnusonii (Prokaryotes > Bacteria > Betaproteobacteria > Aquitalea)
The steps and any description are KEGG's general ones. This genome's genes are matched to them by orthology.

Interactions and regulation (reference wiring, genes placed by orthology)
  DLM_3220 [iscS] activates DLM_4339 [TST].
  DLM_3220 [iscS] activates DLM_4211 [tusA].
  DLM_4032 [moaD] activates DLM_4031 [MOCS2B].

Genes
  DLM_3220: cysteine desulfurase, IscS subfamily [K04487; EC 2.8.1.7]
  DLM_4339: thiosulfate sulfurtransferase [K01011; EC 2.8.1.1, 2.8.1.2]
  DLM_4211: molybdopterin biosynthesis protein MoeB [K04085; EC 2.8.1.-]
  DLM_2426: tRNA-specific 2-thiouridylase MnmA [K00566; EC 2.8.1.13]
  DLM_4031: molybdenum cofactor biosynthesis protein MoaE [K03635; EC 2.8.1.12]
  DLM_4540: molybdenum cofactor biosynthesis protein MoaA [K03639; EC 4.1.99.22]
  DLM_2739: molybdenum cofactor biosynthesis protein MoaA [K03639; EC 4.1.99.22]
  DLM_4032: molybdenum cofactor biosynthesis protein MoaD [K03636]
  DLM_4205: molybdenum cofactor biosynthesis protein MoaC [K03637; EC 4.6.1.17]
  DLM_1069: molybdopterin biosynthesis molybdochelatase MogA [K03831; EC 2.7.7.75]
  DLM_0130: sulfur carrier protein ThiS [K03154]

The pathway described above: Sulfur relay system - Aquitalea magnusonii
KEGG pathway amah04122
Class: Genetic Information Processing > Folding, sorting and degradation
